MapMan bin: Amino acid metabolism > degradation > aromatic amino acid > aromatic-amino-acid aminotransferase
Species: Asparagus officinalis
Database: MapMan bin assignment (PLAZA 5.0)
Identifier: 4.2.8.1
Parent bin: Amino acid metabolism > degradation > aromatic amino acid

Genes assigned to this bin (1):
- evm.TU.AsparagusV1_01.1994.V1.1
